Threonine and Lysine Metabolism in Vibrio scophthalmi VS 12
Subsystem of EMBL GEMs Vibrio scophthalmi VS 12, a genome-scale metabolic model of Vibrio scophthalmi VS 12. It holds 14 reactions and 20 genes.
The model file names no subsystems; reactions are grouped by the subsystem or pathway that their identifiers have in BiGG, VMH, KEGG or MetaCyc, so a group may be only a fragment of its pathway.

- L-Aspartate + ATP <=> 4-Phospho-L-aspartate + ADP in the cytosol. Aspartate kinase (EC 2.7.2.4), encoded by WP_005593077.1 or WP_009385774.1 or WP_065429682.1 or WP_065430950.1.
- L-Aspartate 4-semialdehyde + Nicotinamide adenine dinucleotide phosphate + Phosphate <=> 4-Phospho-L-aspartate + H+ + Nicotinamide adenine dinucleotide phosphate - reduced in the cytosol. Aspartate-semialdehyde dehydrogenase (EC 1.2.1.11), encoded by RJD38_RS02100 or WP_065431073.1.
- L-Allo-threonine + Nicotinamide adenine dinucleotide phosphate <=> L-2-Amino-3-oxobutanoate + H+ + Nicotinamide adenine dinucleotide phosphate - reduced in the cytosol. L-allo-threonine dehydrogenase (EC 1.1.1.381), encoded by RJD38_RS12245 or RJD38_RS01130.
- L-Homoserine + Nicotinamide adenine dinucleotide phosphate <=> L-Aspartate 4-semialdehyde + H+ + Nicotinamide adenine dinucleotide phosphate - reduced in the cytosol. Homoserine dehydrogenase (NADPH) (EC 1.1.1.3), encoded by WP_009385774.1 or WP_065429682.1.
- L-Aspartate 4-semialdehyde + Pyruvate => 2,3-Dihydrodipicolinate + H+ + 2 H2O in the cytosol. Dihydrodipicolinate synthase, encoded by dapA.
- 2,3-Dihydrodipicolinate + H+ + Nicotinamide adenine dinucleotide phosphate - reduced => Nicotinamide adenine dinucleotide phosphate + 2,3,4,5-Tetrahydrodipicolinate in the cytosol. Dihydrodipicolinate reductase (NADPH) (EC 1.3.1.26), encoded by WP_065430836.1.
- H2O + Succinyl-CoA + 2,3,4,5-Tetrahydrodipicolinate => Coenzyme A + N-Succinyl-2-L-amino-6-oxoheptanedioate in the cytosol. Tetrahydrodipicolinate succinylase (EC 2.3.1.117), encoded by WP_065430804.1.
- 2-Oxoglutarate + N-Succinyl-LL-2,6-diaminoheptanedioate <=> L-Glutamate + N-Succinyl-2-L-amino-6-oxoheptanedioate in the cytosol. Succinyldiaminopimelate transaminase (EC 2.6.1.17), encoded by WP_065429741.1 or WP_065431391.1.
- ATP + L-Homoserine => ADP + H+ + O-Phospho-L-homoserine in the cytosol. Homoserine kinase (EC 2.7.1.39), encoded by thrB.
- H2O + O-Phospho-L-homoserine => Phosphate + L-Threonine in the cytosol. Threonine synthase (EC 4.2.3.1), encoded by WP_065430876.1.
- H2O + L-Threonine O-3-phosphate => Phosphate + L-Threonine in the periplasm. Phospho-L-threonine phosphatase (periplasmic) (EC 3.1.3), encoded by WP_065430020.1.
- H2O + N-Succinyl-LL-2,6-diaminoheptanedioate => LL-2,6-Diaminoheptanedioate + Succinate in the cytosol. Succinyl-diaminopimelate desuccinylase (EC 3.5.1.18), encoded by dapE or WP_065432046.1.
- LL-2,6-Diaminoheptanedioate <=> Meso-2,6-Diaminoheptanedioate in the cytosol. Diaminopimelate epimerase (EC 5.1.1.7), encoded by WP_065429532.1.
- Meso-2,6-Diaminoheptanedioate + H+ => CO2 + L-Lysine in the cytosol. Diaminopimelate decarboxylase (EC 4.1.1.20), encoded by lysA.